# Photosynthesis > photorespiration > hydroxypyruvate reductase activities > non-peroxisomal hydroxypyruvate reductase (HPR)

Organism: Triticum aestivum
Source: MapMan bin assignment (PLAZA 5.0)

Genes assigned to this bin (27):
- LOC123089407 (hydroxyphenylpyruvate reductase)
- LOC123105797 (hydroxyphenylpyruvate reductase-like)
- LOC123060784 (hydroxyphenylpyruvate reductase)
- LOC123083200 (hydroxyphenylpyruvate reductase-like)
- LOC123043232 (glyoxylate/hydroxypyruvate reductase HPR3)
- LOC123051104 (glyoxylate/hydroxypyruvate reductase HPR3)
- TraesCS1B03G0008900
- LOC123069349 (hydroxyphenylpyruvate reductase)
- LOC123048271 (hydroxyphenylpyruvate reductase-like)
- LOC123187051 (glyoxylate/hydroxypyruvate reductase HPR3)
- LOC123184308 (glyoxylate/hydroxypyruvate reductase HPR3)
- LOC123147064 (glyoxylate/hydroxypyruvate reductase HPR3-like)
- LOC123040100 (hydroxyphenylpyruvate reductase)
- TraesCS2B03G0085200
- LOC123051103 (glyoxylate/hydroxypyruvate reductase HPR3)
- LOC123187045 (glyoxylate/hydroxypyruvate reductase HPR3)
- LOC123051099 (glyoxylate/hydroxypyruvate reductase HPR3)
- LOC123051081 (glyoxylate/hydroxypyruvate reductase HPR3)
- LOC123159750 (glyoxylate/hydroxypyruvate reductase HPR3-like)
- LOC123051097 (glyoxylate/hydroxypyruvate reductase HPR3)
- TraesCS3D03G0343900
- LOC123187053 (glyoxylate/hydroxypyruvate reductase HPR3)
- LOC123187043 (glyoxylate/hydroxypyruvate reductase HPR3-like)
- TraesCS3D03G0344000
- LOC123187044 (glyoxylate/hydroxypyruvate reductase HPR3)
- LOC123043236 (glyoxylate/hydroxypyruvate reductase HPR3)
- LOC123043229 (glyoxylate/hydroxypyruvate reductase HPR3)

Identifier: 1.3.6.2
Parent bin: Photosynthesis > photorespiration > hydroxypyruvate reductase activities
